Pathway: Carotenoid biosynthesis - Kwoniella europaea
KEGG pathway ker00906
Organism: Kwoniella europaea (Eukaryotes > Fungi > Basidiomycetes > Tremellomycetes)
Genes are placed on KEGG's reference pathway by orthology. The organism may not use every step.
Class: Metabolism > Metabolism of terpenoids and polyketides

## Lycopene biosynthesis, geranylgeranyl-PP => lycopene (module M00097, complete in this genome)
1) Geranylgeranyl diphosphate => Prephytoene diphosphate. 2 Geranylgeranyl diphosphate <=> Diphosphate + Prephytoene diphosphate (R02065, EC 2.5.1.32). Catalysed by 15-cis-phytoene synthase / lycopene beta-cyclase: V865_008063 (91106864).
2) Prephytoene diphosphate => 15-cis-Phytoene. Prephytoene diphosphate <=> Diphosphate + 15-cis-Phytoene (R04218, EC 2.5.1.32). Catalysed by 15-cis-phytoene synthase / lycopene beta-cyclase: V865_008063.
3) 15-cis-Phytoene => 15,9'-dicis-Phytofluene. Reaction R09653. No gene is listed for this step.
4) 15,9'-dicis-Phytofluene => 9,15,9'-tricis-zeta-Carotene. Reaction R09654. No gene is listed for this step.
5) 9,15,9'-tricis-zeta-Carotene => 9,9'-dicis-zeta-Carotene. Reaction R09655. No gene is listed for this step.
6) 9,9'-dicis-zeta-Carotene => 7,9,9'-tricis-Neurosporene. Reaction R09656. No gene is listed for this step.
7) 7,9,9'-tricis-Neurosporene => 7,9,7',9'-tetracis-Lycopene. Reaction R09658. No gene is listed for this step.
8) 7,9,7',9'-tetracis-Lycopene => Lycopene. Reaction R07512. No gene is listed for this step.
9) From the product of step 2: 15-cis-Phytoene => all-trans-Phytofluene. 15-cis-Phytoene + Acceptor <=> all-trans-Phytofluene + Reduced acceptor (R09692, EC 1.3.99.30). Catalysed by phytoene desaturase (3,4-didehydrolycopene-forming): V865_000408 (91099212).
10) all-trans-Phytofluene => all-trans-zeta-Carotene. all-trans-Phytofluene + Acceptor <=> all-trans-zeta-Carotene + Reduced acceptor (R04787, EC 1.3.99.30). Catalysed by phytoene desaturase (3,4-didehydrolycopene-forming): V865_000408.
11) all-trans-zeta-Carotene => all-trans-Neurosporene. all-trans-zeta-Carotene + Reduced acceptor + Oxygen <=> all-trans-Neurosporene + 2 H2O + Acceptor (R04798, EC 1.3.99.30). Catalysed by phytoene desaturase (3,4-didehydrolycopene-forming): V865_000408.
12) all-trans-Neurosporene => Lycopene. all-trans-Neurosporene + Reduced acceptor + Oxygen <=> Lycopene + Acceptor + 2 H2O (R04800, EC 1.3.99.30). Catalysed by phytoene desaturase (3,4-didehydrolycopene-forming): V865_000408.

## Neurosporaxanthin biosynthesis, fungi, lycopene => neurosporaxanthin (module M01042, partly present)
1) Lycopene => 3,4-Dehydrolycopene. Lycopene + Reduced acceptor + Oxygen <=> 3,4-Dehydrolycopene + Acceptor + H2O (R07518, EC 1.3.99.30). Catalysed by phytoene desaturase (3,4-didehydrolycopene-forming): V865_000408.
2) 3,4-Dehydrolycopene <=> Torulene (R10508, EC 5.5.1.19). Catalysed by 15-cis-phytoene synthase / lycopene beta-cyclase: V865_008063.
3) Torulene => 4'-Apo-beta,psi-caroten-4'-al. Reaction R09782. No gene is listed for this step.
4) 4'-Apo-beta,psi-caroten-4'-al => Neurosporaxanthin. Reaction R09783. No gene is listed for this step.

## Further reactions
Lycopene <=> gamma-Carotene (R05341, EC 5.5.1.19). Catalysed by 15-cis-phytoene synthase / lycopene beta-cyclase: V865_008063.
gamma-Carotene <=> beta-Carotene (R03824, EC 5.5.1.19). Catalysed by 15-cis-phytoene synthase / lycopene beta-cyclase: V865_008063.
Prephytoene diphosphate => 15-cis-Phytoene. Prephytoene diphosphate <=> all-trans-Phytoene + Diphosphate (R07270, EC 2.5.1.32). Catalysed by 15-cis-phytoene synthase / lycopene beta-cyclase: V865_008063.

## Modules complete in this genome
Lycopene biosynthesis, geranylgeranyl-PP => lycopene (M00097)
